Sec pathway in Nitrosospira multiformis ATCC 25196

Genome GCF_000196355.1 (Betaproteobacteria); 8 of 9 orthologous groups present.

- SecA, Preprotein translocase subunit SecA (COG0653): NMUL_RS04875 (WP_238529868.1, 662 aa), NMUL_RS12965 (WP_011381773.1, 917 aa)
- SecB, Preprotein translocase subunit SecB (COG1952): NMUL_RS05905 (WP_011380468.1, 159 aa)
- SecE, Preprotein translocase subunit SecE (COG0690): NMUL_RS03995 (WP_011380110.1, 114 aa)
- SecG, Protein translocase subunit SecG (COG1314): NMUL_RS05730 (WP_011380434.1, 117 aa)
- SecY, Preprotein translocase subunit SecY (COG0201): NMUL_RS04165 (WP_011380143.1, 442 aa)
- Srp, Signal recognition particle GTPase Srp/Ffh (COG0541): NMUL_RS11135 (WP_011381436.1, 449 aa)
- FtsY, Signal recognition particle GTPase FtsY (COG0552): NMUL_RS14255 (WP_011382017.1, 328 aa)
- YidC, Membrane protein insertase Oxa1/YidC/SpoIIIJ (COG0706): NMUL_RS14450 (WP_011382048.1, 569 aa)
Not found in this genome: Oxa1 (COG1422)
